Vitamin B12 metabolism in Achromobacter insuavis AXX A
Subsystem of AGORA2 Achromobacter insuavis AXX A, a genome-scale metabolic model of Achromobacter insuavis AXX A, version 2.01. It holds 11 reactions and 4 genes.

1. Cobinamide adenyltransferase (CBIAT), EC 2.5.1.17
   ATP + Cobinamide + H+ ⇌ Adenosyl cobinamide + triphosphate(5-)  (cytosol)

2. Adenosyl cobinamide kinase (ADOCBIK), EC 2.7.1.156
   Adenosyl cobinamide + ATP → Adenosyl cobinamide phosphate + ADP + H+  (cytosol)

3. Adenosyl cobinamide phosphate guanyltransferase (ACBIPGT), EC 2.7.1.156
   Adenosyl cobinamide phosphate + GTP + H+ → Adenosine-GDP-cobinamide + Diphosphate  (cytosol)

4. Adenosylcobalamin 5-phosphate synthase (ADOCBLS), EC 3.1.3.73
   Adenosine-GDP-cobinamide + N1-(alpha-D-ribosyl)-5,6-dimethylbenzimidazole → Adenosylcobalamin + GMP + H+  (cytosol)

5. Oxygen Independent coproporphyrinogen-III oxidase (CPPPGO2), EC 1.3.99.22
   2 S-Adenosyl-L-methionine + Coproporphyrinogen III → 2 CO2 + 2 5-Deoxyadenosine + 2 L-methionine + Protoporphyrinogen IX  (cytosol)
   Genes: Achromobacter_insuavis_AXX_A__.RAST.CDS.4126

6. cob(I)yrinic acid a,c-diamide adenosyltransferase (CYRDAAT), EC 2.5.1.17
   ATP + Cob(I)yrinate a,c diamide + H+ → Adenosyl cobyrinate diamide + triphosphate(5-)  (cytosol)
   Genes: 1003200.3.1826_30.peg

7. alpha-ribazole 5-phosphate phosphatase (RZ5PP), EC 3.1.3.-
   N1-(5-Phospho-alpha-D-ribosyl)-5,6-dimethylbenzimidazole + H2O → phosphate + N1-(alpha-D-ribosyl)-5,6-dimethylbenzimidazole  (cytosol)

8. S adenosyl L methionine uroporphyrinogen III C methyltransferase (UPP3MT3)
   S-Adenosyl-L-methionine + Uroporphyrinogen III ⇌ S-Adenosyl-L-homocysteine + H+ + Precorrin 1  (cytosol)
   Genes: Achromobacter_insuavis_AXX_A__.RAST.CDS.838

9. S adenosyl L methionine precorrin 1 C methyltransferase (P1CM)
   S-Adenosyl-L-methionine + Precorrin 1 ⇌ S-Adenosyl-L-homocysteine + dihydrosirohydrochlorin  (cytosol)
   Genes: Achromobacter_insuavis_AXX_A__.RAST.CDS.838

10. sirohydrochlorin dehydrogenase (NAD) (SHCHD2), EC 1.3.1.76, 2.1.1.107
   dihydrosirohydrochlorin + NAD+ → H+ + NADH + sirohydrochlorin  (cytosol)
   Genes: 1003200.3.804_1_2.peg or 1003200.3.804_1_2.peg

11. sirohydrochlorin ferrochelatase (SHCHF), EC 2.1.1.107, 1.3.1.76, 4.99.1.4
   Fe2+ + sirohydrochlorin → 3 H+ + Siroheme  (cytosol)
   Genes: Achromobacter_insuavis_AXX_A__.RAST.CDS.838

Genes: Achromobacter_insuavis_AXX_A__.RAST.CDS.4126, 1003200.3.1826_30.peg, Achromobacter_insuavis_AXX_A__.RAST.CDS.838, 1003200.3.804_1_2.peg